Redox homeostasis > thiol-based redox regulation > thioredoxin reductase activities > NADPH-dependent thioredoxin reductase
Cardamine hirsuta, MapMan bin assignment (PLAZA 5.0)

Identifier: 10.4.1.1
Parent bin: Redox homeostasis > thiol-based redox regulation > thioredoxin reductase activities

Genes assigned to this bin (3):
- CARHR243770
- CARHR107590
- CARHR136760
